MapMan bin: RNA processing > pre-mRNA splicing > U2-type-intron-specific major spliceosome > U4/U6 small nuclear ribonucleoprotein particle (snRNP) > protein factor (PRPF31)
Species: Ceratophyllum demersum
Database: MapMan bin assignment (PLAZA 5.0)
Identifier: 16.2.1.3.3
Parent bin: RNA processing > pre-mRNA splicing > U2-type-intron-specific major spliceosome > U4/U6 small nuclear ribonucleoprotein particle (snRNP)

Genes assigned to this bin (1):
- CDE11G0115
